Pathway: Alanine, aspartate and glutamate metabolism - Agrobacterium rubi
KEGG pathway arui00250
Organism: Agrobacterium rubi (Prokaryotes > Bacteria > Alphaproteobacteria > Agrobacterium)
Genes are placed on KEGG's reference pathway by orthology. The organism may not use every step.
Class: Metabolism > Amino acid metabolism

GABA (gamma-Aminobutyrate) shunt (module M00027, partly present):
(1) L-Glutamate => 4-Aminobutanoate. Reaction R00261. No gene is listed for this step.
(2) 4-Aminobutanoate <=> Succinate semialdehyde. 4-Aminobutanoate + 2-Oxoglutarate <=> Succinate semialdehyde + L-Glutamate (R01648, EC 2.6.1.19). Catalysed by 4-aminobutyrate aminotransferase / (S)-3-amino-2-methylpropionate transaminase / 5-aminovalerate transaminase: gabT (G6M88_23505). Alternatively: 4-Aminobutanoate + Pyruvate <=> Succinate semialdehyde + L-Alanine (R10178, EC 2.6.1.96). Catalysed by 4-aminobutyrate---pyruvate transaminase: G6M88_16660, G6M88_20890.
(3) Succinate semialdehyde => Succinate. Succinate semialdehyde + NAD+ + H2O <=> Succinate + NADH + H+ (R00713, EC 1.2.1.16). Catalysed by succinate-semialdehyde dehydrogenase / glutarate-semialdehyde dehydrogenase: G6M88_06020, G6M88_17750, G6M88_21655, G6M88_23260, G6M88_23410, G6M88_24205. Alternatively: Succinate semialdehyde + NADP+ + H2O <=> Succinate + NADPH + H+ (R00714, EC 1.2.1.16, 1.2.1.79). Catalysed by succinate-semialdehyde dehydrogenase / glutarate-semialdehyde dehydrogenase: G6M88_06020, G6M88_17750, G6M88_21655, G6M88_23260, G6M88_23410, G6M88_24205.

Further reactions:
* L-Glutamate <=> Ammonia + 2-Oxoglutarate. L-Glutamate + NAD+ + H2O <=> 2-Oxoglutarate + Ammonia + NADH + H+ (R00243, EC 1.4.1.2). Catalysed by glutamate dehydrogenase: G6M88_06875.
* L-Glutamate <=> Ammonia + 2-Oxoglutarate. L-Glutamate + NADP+ + H2O <=> 2-Oxoglutarate + Ammonia + NADPH + H+ (R00248, EC 1.4.1.13). Catalysed by glutamate synthase (NADPH) large chain: gltB (G6M88_05215); glutamate synthase (NADPH) small chain: G6M88_05200.
* L-Glutamine + 2-Oxoglutarate => L-Glutamate. 2 L-Glutamate + NADP+ <=> L-Glutamine + 2-Oxoglutarate + NADPH + H+ (R00114, EC 1.4.1.13). Catalysed by glutamate synthase (NADPH) large chain: gltB; glutamate synthase (NADPH) small chain: G6M88_05200.
* L-Glutamate => L-Glutamine. ATP + L-Glutamate + Ammonia <=> ADP + Orthophosphate + L-Glutamine (R00253, EC 6.3.1.2). Catalysed by glutamine synthetase: glnA (G6M88_02160), G6M88_03255, G6M88_04500, G6M88_08590, G6M88_10215.
* L-Glutamine => Ammonia + L-Glutamate. L-Glutamine + H2O <=> L-Glutamate + Ammonia (R00256, EC 3.5.1.2, 6.3.5.5). Catalysed by glutaminase: G6M88_00030; carbamoyl-phosphate synthase large subunit: carB (G6M88_03440); carbamoyl-phosphate synthase small subunit: carA (G6M88_03395); phosphoribosylformylglycinamidine synthase subunit PurQ / glutaminase: purQ (G6M88_01650).
* L-Glutamine => Carbamoyl phosphate. 2 ATP + L-Glutamine + HCO3- + H2O <=> 2 ADP + Orthophosphate + L-Glutamate + Carbamoyl phosphate (R00575, EC 6.3.5.5). Catalysed by carbamoyl-phosphate synthase large subunit: carB; carbamoyl-phosphate synthase small subunit: carA.
* L-Glutamine => D-Glucosamine 6-phosphate. L-Glutamine + D-Fructose 6-phosphate <=> L-Glutamate + D-Glucosamine 6-phosphate (R00768, EC 2.6.1.16). Catalysed by glutamine---fructose-6-phosphate transaminase (isomerizing): glmS (G6M88_02225), G6M88_18835.
* L-Glutamine => 5-Phosphoribosylamine. 5-Phosphoribosylamine + Diphosphate + L-Glutamate <=> L-Glutamine + 5-Phospho-alpha-D-ribose 1-diphosphate + H2O (R01072, EC 2.4.2.14). Catalysed by amidophosphoribosyltransferase: G6M88_12700.
* (S)-1-Pyrroline-5-carboxylate <=> L-Glutamate. (S)-1-Pyrroline-5-carboxylate + NAD+ + 2 H2O <=> L-Glutamate + NADH + H+ (R00707, EC 1.2.1.88). Catalysed by RHH-type transcriptional regulator, proline utilization regulon repressor / proline dehydrogenase / delta 1-pyrroline-5-carboxylate dehydrogenase: putA (G6M88_06120).
* (S)-1-Pyrroline-5-carboxylate <=> L-Glutamate. (S)-1-Pyrroline-5-carboxylate + NADP+ + 2 H2O <=> L-Glutamate + NADPH + H+ (R00708, EC 1.2.1.88). Catalysed by RHH-type transcriptional regulator, proline utilization regulon repressor / proline dehydrogenase / delta 1-pyrroline-5-carboxylate dehydrogenase: putA.
* L-Aspartate <=> Oxaloacetate. L-Aspartate + 2-Oxoglutarate <=> Oxaloacetate + L-Glutamate (R00355, EC 2.6.1.1). Catalysed by aspartate aminotransferase: G6M88_03560.
* L-Asparagine => L-Aspartate. L-Asparagine + H2O <=> L-Aspartate + Ammonia (R00485, EC 3.5.1.1). Catalysed by L-asparaginase: G6M88_06185, G6M88_15540, G6M88_25420; L-asparaginase / beta-aspartyl-peptidase: G6M88_15805.
* L-Aspartate => N6-(1,2-Dicarboxyethyl)-AMP. GTP + IMP + L-Aspartate <=> GDP + Orthophosphate + N6-(1,2-Dicarboxyethyl)-AMP (R01135, EC 6.3.4.4). Catalysed by adenylosuccinate synthase: G6M88_04625, G6M88_23920.
* N6-(1,2-Dicarboxyethyl)-AMP => Fumarate. N6-(1,2-Dicarboxyethyl)-AMP <=> Fumarate + AMP (R01083, EC 4.3.2.2). Catalysed by adenylosuccinate lyase: G6M88_01625.
* L-Aspartate => N-Carbamoyl-L-aspartate. Carbamoyl phosphate + L-Aspartate <=> Orthophosphate + N-Carbamoyl-L-aspartate (R01397, EC 2.1.3.2). Catalysed by aspartate carbamoyltransferase catalytic subunit: G6M88_14025; aspartate carbamoyltransferase regulatory subunit: G6M88_25645.
* L-Aspartate => N-(L-Arginino)succinate. ATP + L-Citrulline + L-Aspartate <=> AMP + Diphosphate + N-(L-Arginino)succinate (R01954, EC 6.3.4.5). Catalysed by argininosuccinate synthase: G6M88_07330.
* N-(L-Arginino)succinate => Fumarate. N-(L-Arginino)succinate <=> Fumarate + L-Arginine (R01086, EC 4.3.2.1). Catalysed by argininosuccinate lyase: argH (G6M88_18120).
